# Purine metabolism - Mycobacterium malmoense
KEGG pathway mmam00230
Organism: Mycobacterium malmoense (Prokaryotes > Bacteria > Actinomycetota > Mycobacterium)
The steps and any description are KEGG's general ones. This genome's genes are matched to them by orthology.
Class: Metabolism > Nucleotide metabolism

De novo purine biosynthesis, PRPP + glutamine => IMP (module M00048, complete in this genome)
1) 5-Phospho-alpha-D-ribose 1-diphosphate + L-Glutamine => 5-Phosphoribosylamine. 5-Phosphoribosylamine + Diphosphate + L-Glutamate <=> L-Glutamine + 5-Phospho-alpha-D-ribose 1-diphosphate + H2O (R01072, EC 2.4.2.14). Catalysed by amidophosphoribosyltransferase: purF (K3U93_21750).
2) 5-Phosphoribosylamine => 5'-Phosphoribosylglycinamide. ATP + 5-Phosphoribosylamine + Glycine <=> ADP + Orthophosphate + 5'-Phosphoribosylglycinamide (R04144, EC 6.3.4.13). Catalysed by phosphoribosylamine---glycine ligase: purD (K3U93_22000).
3) 5'-Phosphoribosylglycinamide => 5'-Phosphoribosyl-N-formylglycinamide. 10-Formyltetrahydrofolate + 5'-Phosphoribosylglycinamide <=> Tetrahydrofolate + 5'-Phosphoribosyl-N-formylglycinamide (R04325, EC 2.1.2.2). Catalysed by phosphoribosylglycinamide formyltransferase 1: purN (K3U93_19855). Alternatively: Formate + ATP + 5'-Phosphoribosylglycinamide <=> ADP + Orthophosphate + 5'-Phosphoribosyl-N-formylglycinamide (R06974, EC 6.3.1.21). Catalysed by phosphoribosylglycinamide formyltransferase 2: purT (K3U93_02875).
4) 5'-Phosphoribosyl-N-formylglycinamide => 2-(Formamido)-N1-(5'-phosphoribosyl)acetamidine. ATP + 5'-Phosphoribosyl-N-formylglycinamide + L-Glutamine + H2O <=> ADP + Orthophosphate + 2-(Formamido)-N1-(5'-phosphoribosyl)acetamidine + L-Glutamate (R04463, EC 6.3.5.3). Catalysed by phosphoribosylformylglycinamidine synthase subunit PurS: purS (K3U93_21875); phosphoribosylformylglycinamidine synthase subunit PurQ / glutaminase: purQ (K3U93_21870); phosphoribosylformylglycinamidine synthase subunit PurL: purL (K3U93_21780).
5) 2-(Formamido)-N1-(5'-phosphoribosyl)acetamidine => Aminoimidazole ribotide. ATP + 2-(Formamido)-N1-(5'-phosphoribosyl)acetamidine <=> ADP + Orthophosphate + Aminoimidazole ribotide (R04208, EC 6.3.3.1). Catalysed by phosphoribosylformylglycinamidine cyclo-ligase: purM (K3U93_21745).
6) Aminoimidazole ribotide => 5-Carboxyamino-1-(5-phospho-D-ribosyl)imidazole. ATP + Aminoimidazole ribotide + HCO3- <=> ADP + Orthophosphate + 5-Carboxyamino-1-(5-phospho-D-ribosyl)imidazole (R07404, EC 6.3.4.18). Catalysed by 5-(carboxyamino)imidazole ribonucleotide synthase: K3U93_05510.
7) 5-Carboxyamino-1-(5-phospho-D-ribosyl)imidazole <=> 1-(5-Phospho-D-ribosyl)-5-amino-4-imidazolecarboxylate (R07405, EC 5.4.99.18). Catalysed by 5-(carboxyamino)imidazole ribonucleotide mutase: purE (K3U93_05515).
8) 1-(5-Phospho-D-ribosyl)-5-amino-4-imidazolecarboxylate <=> 1-(5'-Phosphoribosyl)-5-amino-4-(N-succinocarboxamide)-imidazole. ATP + 1-(5-Phospho-D-ribosyl)-5-amino-4-imidazolecarboxylate + L-Aspartate <=> ADP + Orthophosphate + 1-(5'-Phosphoribosyl)-5-amino-4-(N-succinocarboxamide)-imidazole (R04591, EC 6.3.2.6). Catalysed by phosphoribosylaminoimidazole-succinocarboxamide synthase: K3U93_21920.
9) 1-(5'-Phosphoribosyl)-5-amino-4-(N-succinocarboxamide)-imidazole <=> 1-(5'-Phosphoribosyl)-5-amino-4-imidazolecarboxamide. 1-(5'-Phosphoribosyl)-5-amino-4-(N-succinocarboxamide)-imidazole <=> Fumarate + 1-(5'-Phosphoribosyl)-5-amino-4-imidazolecarboxamide (R04559, EC 4.3.2.2). Catalysed by adenylosuccinate lyase: purB (K3U93_21955).
10) 1-(5'-Phosphoribosyl)-5-amino-4-imidazolecarboxamide => 1-(5'-Phosphoribosyl)-5-formamido-4-imidazolecarboxamide. 10-Formyltetrahydrofolate + 1-(5'-Phosphoribosyl)-5-amino-4-imidazolecarboxamide <=> Tetrahydrofolate + 1-(5'-Phosphoribosyl)-5-formamido-4-imidazolecarboxamide (R04560, EC 2.1.2.3). Catalysed by phosphoribosylaminoimidazolecarboxamide formyltransferase / IMP cyclohydrolase: purH (K3U93_19850).
11) 1-(5'-Phosphoribosyl)-5-formamido-4-imidazolecarboxamide <=> IMP. IMP + H2O <=> 1-(5'-Phosphoribosyl)-5-formamido-4-imidazolecarboxamide (R01127, EC 3.5.4.10). Catalysed by phosphoribosylaminoimidazolecarboxamide formyltransferase / IMP cyclohydrolase: purH.

Guanine ribonucleotide biosynthesis, IMP => GDP,GTP (module M00050, complete in this genome)
1) IMP => Xanthosine 5'-phosphate. IMP + NAD+ + H2O <=> Xanthosine 5'-phosphate + NADH + H+ (R01130, EC 1.1.1.205). Catalysed by IMP dehydrogenase: guaB (K3U93_04870), K3U93_04875.
2) Xanthosine 5'-phosphate => GMP. ATP + Xanthosine 5'-phosphate + Ammonia <=> AMP + Diphosphate + GMP (R01230, EC 6.3.5.2). Catalysed by GMP synthase (glutamine-hydrolysing): guaA (K3U93_04910). Alternatively: ATP + Xanthosine 5'-phosphate + L-Glutamine + H2O <=> AMP + Diphosphate + GMP + L-Glutamate (R01231, EC 6.3.5.2). Catalysed by GMP synthase (glutamine-hydrolysing): guaA.
3) GMP <=> GDP. ATP + GMP <=> ADP + GDP (R00332, EC 2.7.4.8). Catalysed by guanylate kinase: gmk (K3U93_09975).
4) GDP <=> GTP. ATP + GDP <=> ADP + GTP (R00330, EC 2.7.4.6). Catalysed by nucleoside-diphosphate kinase: ndk (K3U93_16160).

Deoxyribonucleotide biosynthesis, ADP/GDP/CDP/UDP => dATP/dGTP/dCTP/dUTP (module M00053, complete in this genome)
1) ADP => dADP. dADP + Thioredoxin disulfide + H2O <=> Thioredoxin + ADP (R02017, EC 1.17.4.1). Catalysed by ribonucleoside-diphosphate reductase alpha chain: nrdE (K3U93_07315); ribonucleoside-diphosphate reductase beta chain: nrdF (K3U93_22615), nrdF (K3U93_07340).
2) dADP <=> dATP. ATP + dADP <=> ADP + dATP (R01137, EC 2.7.4.6). Catalysed by nucleoside-diphosphate kinase: ndk.
3) New starting compound: GDP => dGDP. dGDP + Thioredoxin disulfide + H2O <=> GDP + Thioredoxin (R02019, EC 1.17.4.1). Catalysed by ribonucleoside-diphosphate reductase alpha chain: nrdE; ribonucleoside-diphosphate reductase beta chain: nrdF.
4) dGDP <=> dGTP. ATP + dGDP <=> ADP + dGTP (R01857, EC 2.7.4.6). Catalysed by nucleoside-diphosphate kinase: ndk.
5) New starting compound: CDP => dCDP. dCDP + Thioredoxin disulfide + H2O <=> Thioredoxin + CDP (R02024, EC 1.17.4.1). Catalysed by ribonucleoside-diphosphate reductase alpha chain: nrdE; ribonucleoside-diphosphate reductase beta chain: nrdF.
6) dCDP => dCTP. ATP + dCDP <=> ADP + dCTP (R02326, EC 2.7.4.6). Catalysed by nucleoside-diphosphate kinase: ndk.
7) New starting compound: UDP => dUDP. dUDP + Thioredoxin disulfide + H2O <=> Thioredoxin + UDP (R02018, EC 1.17.4.1). Catalysed by ribonucleoside-diphosphate reductase alpha chain: nrdE; ribonucleoside-diphosphate reductase beta chain: nrdF.
8) dUDP => dUTP. ATP + dUDP <=> ADP + dUTP (R02331, EC 2.7.4.6). Catalysed by nucleoside-diphosphate kinase: ndk.

Adenine ribonucleotide biosynthesis, IMP => ADP,ATP (module M00049, partly present)
1) IMP => N6-(1,2-Dicarboxyethyl)-AMP. GTP + IMP + L-Aspartate <=> GDP + Orthophosphate + N6-(1,2-Dicarboxyethyl)-AMP (R01135, EC 6.3.4.4). Catalysed by adenylosuccinate synthase: K3U93_02865.
2) N6-(1,2-Dicarboxyethyl)-AMP => AMP. N6-(1,2-Dicarboxyethyl)-AMP <=> Fumarate + AMP (R01083, EC 4.3.2.2). Catalysed by adenylosuccinate lyase: purB.
3) AMP <=> ADP. Reaction R00127 or R00333. No gene is listed for this step.
4) ADP <=> ATP. ATP + NDP <=> ADP + Nucleoside triphosphate (R00331, EC 2.7.4.6). Catalysed by nucleoside-diphosphate kinase: ndk.

Further reactions
Adenosine => Inosine. Adenosine + H2O <=> Inosine + Ammonia (R01560, EC 3.5.4.4). Catalysed by adenosine deaminase: K3U93_05200; purine-nucleoside/S-methyl-5'-thioadenosine phosphorylase / adenosine deaminase: pgeF (K3U93_14235).
Inosine <=> Hypoxanthine. Inosine + Orthophosphate <=> Hypoxanthine + alpha-D-Ribose 1-phosphate (R01863, EC 2.4.2.1). Catalysed by purine-nucleoside phosphorylase: K3U93_05270; purine-nucleoside/S-methyl-5'-thioadenosine phosphorylase / adenosine deaminase: pgeF.
Guanosine <=> Guanine. Guanosine + Orthophosphate <=> Guanine + alpha-D-Ribose 1-phosphate (R02147, EC 2.4.2.1). Catalysed by purine-nucleoside phosphorylase: K3U93_05270; purine-nucleoside/S-methyl-5'-thioadenosine phosphorylase / adenosine deaminase: pgeF.
D-Ribose 5-phosphate => 5-Phospho-alpha-D-ribose 1-diphosphate. ATP + D-Ribose 5-phosphate <=> AMP + 5-Phospho-alpha-D-ribose 1-diphosphate (R01049, EC 2.7.6.1). Catalysed by ribose-phosphate pyrophosphokinase: K3U93_19390, prs (K3U93_20020).
1-(5'-Phosphoribosyl)-5-amino-4-imidazolecarboxamide <=> 5-Amino-4-imidazolecarboxyamide. 1-(5'-Phosphoribosyl)-5-amino-4-imidazolecarboxamide + Diphosphate <=> 5-Amino-4-imidazolecarboxyamide + 5-Phospho-alpha-D-ribose 1-diphosphate (R04378, EC 2.4.2.7). Catalysed by adenine phosphoribosyltransferase: K3U93_09610.
Hypoxanthine => IMP. IMP + Diphosphate <=> Hypoxanthine + 5-Phospho-alpha-D-ribose 1-diphosphate (R01132, EC 2.4.2.8). Catalysed by hypoxanthine phosphoribosyltransferase: hpt (K3U93_22980).
Adenine <=> Deoxyadenosine. Deoxyadenosine + Orthophosphate <=> Adenine + 2-Deoxy-D-ribose 1-phosphate (R02557, EC 2.4.2.1). Catalysed by purine-nucleoside phosphorylase: K3U93_05270.
Deoxyadenosine => Deoxyinosine. Deoxyadenosine + H2O <=> Deoxyinosine + Ammonia (R02556, EC 3.5.4.4). Catalysed by adenosine deaminase: K3U93_05200.
Deoxyinosine <=> Hypoxanthine. Deoxyinosine + Orthophosphate <=> Hypoxanthine + 2-Deoxy-D-ribose 1-phosphate (R02748, EC 2.4.2.1). Catalysed by purine-nucleoside phosphorylase: K3U93_05270.
AMP <=> Adenine. AMP + Diphosphate <=> Adenine + 5-Phospho-alpha-D-ribose 1-diphosphate (R00190, EC 2.4.2.7). Catalysed by adenine phosphoribosyltransferase: K3U93_09610.
Inosine => Hypoxanthine. Inosine + H2O <=> Hypoxanthine + D-Ribose (R01770, EC 3.2.2.1). Catalysed by purine nucleosidase: K3U93_04945.
Adenosine <=> AMP. ATP + Adenosine <=> ADP + AMP (R00185, EC 2.7.1.20). Catalysed by adenosine kinase: K3U93_14595.
Adenosine => Adenine. Adenosine + H2O <=> Adenine + D-Ribose (R01245, EC 3.2.2.1). Catalysed by purine nucleosidase: K3U93_04945.
Adenosine <=> Adenine. Adenosine + Orthophosphate <=> Adenine + alpha-D-Ribose 1-phosphate (R01561, EC 2.4.2.1). Catalysed by purine-nucleoside phosphorylase: K3U93_05270; purine-nucleoside/S-methyl-5'-thioadenosine phosphorylase / adenosine deaminase: pgeF.
Xanthine => Xanthosine 5'-phosphate. Xanthosine 5'-phosphate + Diphosphate <=> Xanthine + 5-Phospho-alpha-D-ribose 1-diphosphate (R02142, EC 2.4.2.8). Catalysed by hypoxanthine phosphoribosyltransferase: hpt.
Xanthosine => Xanthine. Xanthosine + H2O <=> Xanthine + D-Ribose (R02143, EC 3.2.2.1). Catalysed by purine nucleosidase: K3U93_04945.
Xanthosine <=> Xanthine. Xanthosine + Orthophosphate <=> Xanthine + alpha-D-Ribose 1-phosphate (R02297, EC 2.4.2.1). Catalysed by purine-nucleoside phosphorylase: K3U93_05270.
Urea => HCO3- + Ammonia. Urea + 2 H2O <=> HCO3- + 2 Ammonia (R13420, EC 3.5.1.5). Catalysed by urease subunit alpha: K3U93_12580; urease subunit beta: K3U93_12575; urease subunit gamma: K3U93_12570.
ADP => P1,P4-Bis(5'-adenosyl)tetraphosphate. ADP + ATP <=> Orthophosphate + P1,P4-Bis(5'-adenosyl)tetraphosphate (R00126, EC 2.7.7.53). Catalysed by ATP adenylyltransferase: K3U93_09490.
ATP => AMP. ATP + H2O <=> AMP + Diphosphate (R00087, EC 3.6.1.9). Catalysed by nucleoside triphosphate diphosphatase: K3U93_19360.
ATP => 3',5'-Cyclic AMP. ATP <=> 3',5'-Cyclic AMP + Diphosphate (R00089, EC 4.6.1.1). Catalysed by adenylate cyclase: K3U93_17870, K3U93_19050, K3U93_23055, K3U93_11175.
3',5'-Cyclic AMP => AMP. 3',5'-Cyclic AMP + H2O <=> AMP (R00191, EC 3.1.4.53). Catalysed by 3',5'-cyclic-AMP phosphodiesterase: K3U93_21770.
GMP => IMP. IMP + Ammonia + NADP+ <=> GMP + NADPH + H+ (R01134, EC 1.7.1.7). Catalysed by GMP reductase: K3U93_12525.
Guanosine => Guanine. Guanosine + H2O <=> Guanine + D-Ribose (R01677, EC 3.2.2.1). Catalysed by purine nucleosidase: K3U93_04945.
Guanine => GMP. GMP + Diphosphate <=> Guanine + 5-Phospho-alpha-D-ribose 1-diphosphate (R01229, EC 2.4.2.8). Catalysed by hypoxanthine phosphoribosyltransferase: hpt.
dGTP => dGMP. dGTP + H2O <=> dGMP + Diphosphate (R01855, EC 3.6.1.-). Catalysed by XTP/dITP diphosphohydrolase: rdgB (K3U93_17335).
dGMP <=> dGDP. ATP + dGMP <=> ADP + dGDP (R02090, EC 2.7.4.8). Catalysed by guanylate kinase: gmk.
N6-Succino-2-amino-2'-deoxyadenylate => dZMP. N6-Succino-2-amino-2'-deoxyadenylate <=> dZMP + Fumarate (R12851, EC 4.3.2.2). Catalysed by adenylosuccinate lyase: purB.
dZMP => dZDP. dZMP + ATP <=> dZDP + ADP (R12852, EC 2.7.4.8). Catalysed by guanylate kinase: gmk.
dZDP => dZTP. dZDP + ATP <=> dZTP + ADP (R12853, EC 2.7.4.6). Catalysed by nucleoside-diphosphate kinase: ndk.
Deoxyguanosine <=> Guanine. Deoxyguanosine + Orthophosphate <=> Guanine + 2-Deoxy-D-ribose 1-phosphate (R01969, EC 2.4.2.1). Catalysed by purine-nucleoside phosphorylase: K3U93_05270.
dGTP => Deoxyguanosine. dGTP + H2O <=> Deoxyguanosine + Triphosphate (R01856, EC 3.1.5.1). Catalysed by dGTPase: K3U93_15605.
GTP => GMP. GTP + H2O <=> GMP + Diphosphate (R00426, EC 3.6.1.9). Catalysed by nucleoside triphosphate diphosphatase: K3U93_19360.
GTP => Guanosine 3'-diphosphate 5'-triphosphate. ATP + GTP <=> AMP + Guanosine 3'-diphosphate 5'-triphosphate (R00429, EC 2.7.6.5). Catalysed by GTP diphosphokinase / guanosine-3',5'-bis(diphosphate) 3'-diphosphatase: K3U93_09615.
Guanosine 3'-diphosphate 5'-triphosphate <=> Guanosine 3',5'-bis(diphosphate). Guanosine 3'-diphosphate 5'-triphosphate + H2O <=> Guanosine 3',5'-bis(diphosphate) + Orthophosphate (R03409, EC 3.6.1.11, 3.6.1.40). Catalysed by exopolyphosphatase / guanosine-5'-triphosphate,3'-diphosphate pyrophosphatase: K3U93_19335, K3U93_20930.
Guanosine 3',5'-bis(diphosphate) <=> GDP. Guanosine 3',5'-bis(diphosphate) + H2O <=> GDP + Diphosphate (R00336, EC 3.1.7.2). Catalysed by GTP diphosphokinase / guanosine-3',5'-bis(diphosphate) 3'-diphosphatase: K3U93_09615.
GTP => 3',5'-Cyclic GMP. GTP <=> 3',5'-Cyclic GMP + Diphosphate (R00434, EC 4.6.1.1). Catalysed by adenylate cyclase: K3U93_17870, K3U93_19050, K3U93_23055, K3U93_11175.
IDP <=> ITP. ATP + IDP <=> ADP + ITP (R00722, EC 2.7.4.6). Catalysed by nucleoside-diphosphate kinase: ndk.
ITP => IMP. ITP + H2O <=> IMP + Diphosphate (R00720, EC 3.6.1.66). Catalysed by XTP/dITP diphosphohydrolase: rdgB; nucleoside triphosphate diphosphatase: K3U93_19360.
alpha-D-Ribose 1-phosphate <=> D-Ribose 5-phosphate (R01057, EC 5.4.2.2). Catalysed by phosphoglucomutase: pgm (K3U93_07135).
XTP => Xanthosine 5'-phosphate. XTP + H2O <=> Xanthosine 5'-phosphate + Diphosphate (R02720, EC 3.6.1.66). Catalysed by XTP/dITP diphosphohydrolase: rdgB.
dIDP <=> dITP. ATP + dIDP <=> ADP + dITP (R03530, EC 2.7.4.6). Catalysed by nucleoside-diphosphate kinase: ndk.
dITP => 2'-Deoxyinosine 5'-phosphate. dITP + H2O <=> 2'-Deoxyinosine 5'-phosphate + Diphosphate (R03531, EC 3.6.1.66). Catalysed by XTP/dITP diphosphohydrolase: rdgB.
Sulfate => Adenylyl sulfate. ATP + Sulfate <=> Diphosphate + Adenylyl sulfate (R00529, EC 2.7.7.4). Catalysed by bifunctional enzyme CysN/CysC: cysC (K3U93_17735), cysC (K3U93_18305); sulfate adenylyltransferase subunit 2: cysD (K3U93_17740), cysD (K3U93_18300); sulfate adenylyltransferase: sat (K3U93_18370).
Adenylyl sulfate => 3'-Phosphoadenylyl sulfate. ATP + Adenylyl sulfate <=> ADP + 3'-Phosphoadenylyl sulfate (R00509, EC 2.7.1.25). Catalysed by adenylylsulfate kinase: cysC (K3U93_18395); bifunctional enzyme CysN/CysC: cysC.
Adenylyl sulfate => P1,P4-Bis(5'-adenosyl)tetraphosphate. Adenylyl sulfate + ATP <=> Sulfate + P1,P4-Bis(5'-adenosyl)tetraphosphate (R01618, EC 2.7.7.53). Catalysed by ATP adenylyltransferase: K3U93_09490.

Modules complete in this genome
De novo purine biosynthesis, PRPP + glutamine => IMP (M00048)
Guanine ribonucleotide biosynthesis, IMP => GDP,GTP (M00050)
Deoxyribonucleotide biosynthesis, ADP/GDP/CDP/UDP => dATP/dGTP/dCTP/dUTP (M00053)
PRPP biosynthesis, ribose-5P => PRPP (M00005)
